L-isoleucine biosynthesis in Botrytis cinerea B05.10

Class: Amino-acid biosynthesis. Proteins placed by automatic annotation (unreviewed entries).

Sub-pathway: 2-oxobutanoate from L-threonine
Step 1 of 1: threonine ammonia-lyase (EC 4.3.1.19). Genes: Bcilv1 (BCIN_01g00210, A0A384J3W5)
  L-threonine = 2-oxobutanoate + NH4(+) [RHEA:22108]

Sub-pathway: L-isoleucine from 2-oxobutanoate
Step 1 of 4: acetolactate synthase (EC 2.2.1.6). Genes: BCIN_11g03040 (A0A384JXB8)
  2 pyruvate + H(+) = (2S)-2-acetolactate + CO2 [RHEA:25249]
Step 2 of 4: ketol-acid reductoisomerase (NADP(+)) (EC 1.1.1.86); ketol-acid reductoisomerase [NAD(P)(+)] (EC 1.1.1.383). Genes: Bcilv5 (BCIN_04g03100, A0A384JET9)
  (2R)-2,3-dihydroxy-3-methylbutanoate + NADP(+) = (2S)-2-acetolactate + NADPH + H(+) [RHEA:22068]
  (2R,3R)-2,3-dihydroxy-3-methylpentanoate + NADP(+) = (S)-2-ethyl-2-hydroxy-3-oxobutanoate + NADPH + H(+) [RHEA:13493]
Step 3 of 4: dihydroxy-acid dehydratase (EC 4.2.1.9). Genes: Bcilv3 (BCIN_16g02820, A0A384K6Q9)
  (2R)-2,3-dihydroxy-3-methylbutanoate = 3-methyl-2-oxobutanoate + H2O [RHEA:24809]
  (2R,3R)-2,3-dihydroxy-3-methylpentanoate = (S)-3-methyl-2-oxopentanoate + H2O [RHEA:27694]
Step 3 of 4: dihydroxy-acid dehydratase (EC 4.2.1.9). Genes: BCIN_16g02700 (A0A384K6P5)
  (2R,3R)-2,3-dihydroxy-3-methylpentanoate = (S)-3-methyl-2-oxopentanoate + H2O [RHEA:27694]
  (2R)-2,3-dihydroxy-3-methylbutanoate = 3-methyl-2-oxobutanoate + H2O [RHEA:24809]

Not placed at a step:
Other members. Genes: Bcilv6 (BCIN_04g02200, A0A384JEI6)
